Organism: Aliiroseovarius sediminilitoris. Proteins placed by automatic annotation (unreviewed entries).

Member: molybdopterin synthase (EC 2.8.1.12). Genes: SAMN05444851_0681 (A0A1I0NAW5)
  2 [molybdopterin-synthase sulfur-carrier protein]-C-terminal-Gly-aminoethanethioate + cyclic pyranopterin phosphate + H2O = molybdopterin + 2 [molybdopterin-synthase sulfur-carrier protein]-C-terminal Gly-Gly + 2 H(+) [RHEA:26333]
Member: molybdopterin molybdotransferase (EC 2.10.1.1). Genes: SAMN05444851_0489 (A0A1I0N261), SAMN05444851_2260 (A0A1I0Q5Y0)
  adenylyl-molybdopterin + molybdate = Mo-molybdopterin + AMP + H(+) [RHEA:35047]
Member: GTP 3',8-cyclase (EC 4.1.99.22). Genes: moaA (SAMN05444851_1399, A0A1I0P7K4)
  GTP + AH2 + S-adenosyl-L-methionine = (8S)-3',8-cyclo-7,8-dihydroguanosine 5'-triphosphate + 5'-deoxyadenosine + L-methionine + A + H(+) [RHEA:49576]
Member: cyclic pyranopterin monophosphate synthase (EC 4.6.1.17). Genes: moaC (SAMN05444851_2259, A0A1I0Q626)
  (8S)-3',8-cyclo-7,8-dihydroguanosine 5'-triphosphate = cyclic pyranopterin phosphate + diphosphate [RHEA:49580]
Other members. Genes: SAMN05444851_2897 (A0A1I0QTM6)

Pathway: molybdopterin biosynthesis (cofactor biosynthesis) in Aliiroseovarius sediminilitoris.
